Purine biosynthesis in Phycicoccus endophyticus JCM 31784

Genome GCF_014395645.1 (Actinomycetota); 12 of 20 orthologous groups present.

- PurN, Folate-dependent phosphoribosylglycinamide formyltransferase (COG0299; EC 2.1.2.2): H9L10_RS01940 (WP_229661774.1, 191 aa)
- PurU, Formyltetrahydrofolate hydrolase (COG0788; EC 3.5.1.10): H9L10_RS09425 (WP_187566523.1, 286 aa)
- PurM, Phosphoribosylaminoimidazole (AIR) synthetase (COG0150; EC 6.3.3.1): H9L10_RS15310 (WP_229661870.1, 378 aa)
- PurK, Phosphoribosylaminoimidazole carboxylase (NCAIR synthetase) (COG0026; EC 6.3.4.18): H9L10_RS02580 (WP_166103343.1, 394 aa)
- PurE, Phosphoribosylcarboxyaminoimidazole (NCAIR) mutase (COG0041; EC 5.4.99.18): H9L10_RS02585 (WP_166103510.1, 164 aa)
- PurC, Phosphoribosylaminoimidazole-succinocarboxamide (SAICAR) synthase (COG0152; EC 6.3.2.6): H9L10_RS12105 (WP_166103150.1, 310 aa)
- PurB, Adenylosuccinate lyase (COG0015; EC 4.3.2.2): H9L10_RS14585 (WP_166099520.1, 483 aa)
- PurH, Phosphoribosylaminoimidazolecarboxamide formyltransferase (AICAR transformylase) (COG0138; EC 2.1.2.3): H9L10_RS01945 (WP_166103555.1, 540 aa)
- PurA, Adenylosuccinate synthase (COG0104; EC 6.3.4.4): H9L10_RS12160 (WP_166103126.1, 433 aa)
- GuaB, IMP dehydrogenase/GMP reductase (COG0516; EC 1.1.1.205): H9L10_RS01760 (WP_166104557.1, 533 aa), H9L10_RS01780 (WP_166104546.1, 373 aa), H9L10_RS15410 (WP_166099152.1, 478 aa)
- GuaA1, GMP synthase, glutamine amidotransferase domain (COG0518; EC 6.3.5.2): H9L10_RS01815 (WP_275944352.1, 531 aa), H9L10_RS09705 (WP_166100287.1, 235 aa), H9L10_RS14450 (WP_166099588.1, 247 aa)
- GuaA2, GMP synthase, PP-ATPase domain/subunit (COG0519; EC 6.3.5.2): H9L10_RS01815 (WP_275944352.1, 531 aa)
Not found in this genome: PurF (COG0034), PurD (COG0151), PurT (COG0027), PurL1 (COG0046), PurL2 (COG0047), PurS (COG1828), PurP (COG1759), PurO (COG3363)
